# Pantothenate and CoA biosynthesis - Martes martes (European pine marten)
KEGG pathway mmaq00770
Organism: Martes martes (European pine marten)
Projected from a reference pathway through KEGG orthologs, so not all of it need apply to this organism.
Only part of this genome's gene assignments is listed here.
Class: Metabolism > Metabolism of cofactors and vitamins

## Reactions
(R)-4'-Phosphopantothenoyl-L-cysteine => Pantetheine 4'-phosphate. (R)-4'-Phosphopantothenoyl-L-cysteine <=> Pantetheine 4'-phosphate + CO2 (R03269, EC 4.1.1.36). Catalysed by phosphopantothenoylcysteine decarboxylase: PPCDC (308345489).
Pantetheine 4'-phosphate <=> Dephospho-CoA. Dephospho-CoA + H2O <=> Pantetheine 4'-phosphate + AMP (R03036, EC 3.6.1.9). Catalysed by ectonucleotide pyrophosphatase/phosphodiesterase family member 1/3: ENPP3 (308344093), ENPP1 (308344745).
3-Ureidopropionate => beta-Alanine. 3-Ureidopropionate + H2O <=> beta-Alanine + CO2 + Ammonia (R00905, EC 3.5.1.6). Catalysed by beta-ureidopropionase: UPB1 (308354445).
Pantetheine => Pantothenate. Pantetheine + H2O <=> Pantothenate + Cysteamine (R02973, EC 3.5.1.92). Catalysed by pantetheine hydrolase: LOC308344484 (308344484).
